Cell cycle organisation > organelle division > mitochondrion and peroxisome division > dynamin-like protein (DRP3)
Cenchrus purpureus, MapMan bin assignment (PLAZA 5.0)

Identifier: 13.6.2.1
Parent bin: Cell cycle organisation > organelle division > mitochondrion and peroxisome division

Genes assigned to this bin (4):
GWHGAORA030415 GWHGAORA030440 GWHGAORA045969 GWHGAORA061391
